Acetyl-CoA biosynthesis in Colletotrichum trifolii

Class: Metabolic intermediate biosynthesis. Proteins placed by automatic annotation (unreviewed entries).

Sub-pathway: acetyl-CoA from acetate
Step 1 of 2: acetate kinase (EC 2.7.2.1). Genes: CTRI78_v003932 (A0A4R8RIR5)
  acetate + ATP = acetyl phosphate + ADP [RHEA:11352]
